AGORA2 Clostridioides difficile ERR2221225: Alanine and aspartate metabolism
Organism: Clostridioides difficile ERR2221225
11 reactions and 18 genes.

1. Alanine glyoxylate aminotransferase (irreversible), EC 2.6.1.44
   L-alanine + glyoxylate -> Glycine + Pyruvate  (cytosol)
   Genes: unknown gene and ERR2221225.contigs.RAST.CDS.856

2. L-alanine dehydrogenase, EC 1.4.1.1
   L-alanine + H2O + NAD+ -> H+ + NADH + Ammonium + Pyruvate  (cytosol)

3. Alanine Racemase, EC 5.1.1.1
   L-alanine <-> D-alanine  (cytosol)
   Genes: ERR2221225.contigs.RAST.CDS.946 or ERR2221225.contigs.RAST.CDS.2880

4. D-alanine--D-alanine ligase (EC 6.3.2.4)
   2 D-alanine + ATP -> ADP + D-Alanyl-D-alanine + H+ + phosphate  (cytosol)

5. Argininosuccinate Lyase, EC 4.3.2.1
   N(omega)-(L-Arginino)succinate <-> L-arginine + Fumarate  (cytosol)
   Genes: ERR2221225.contigs.RAST.CDS.1930

6. Argininosuccinate Synthase, EC 6.3.4.5
   L-aspartate + ATP + L-citrulline -> AMP + N(omega)-(L-Arginino)succinate + H+ + Diphosphate  (cytosol)
   Genes: ERR2221225.contigs.RAST.CDS.2525

7. Asparagine Synthase (Glutamine-Hydrolysing), EC 6.3.5.4
   L-aspartate + ATP + L-glutamine + H2O -> AMP + L-asparagine + L-glutamate + H+ + Diphosphate  (cytosol)
   Genes: ERR2221225.contigs.RAST.CDS.737

8. L-Asparagine Amidohydrolase / Cyanoamino Acid Metabolism / Nitrogen Metabolism Ec:3.5.1.1 Ec:3.5.1.38
   L-asparagine + H2O -> L-aspartate + Ammonium  (cytosol)
   Genes: ERR2221225.contigs.RAST.CDS.1946

9. asparagine synthetase, EC 6.3.1.1
   L-aspartate + ATP + Ammonium -> AMP + L-asparagine + H+ + Diphosphate  (cytosol)
   Genes: ERR2221225.contigs.RAST.CDS.3331

10. L-aspartase, EC 4.3.1.1
   L-aspartate -> Fumarate + Ammonium  (cytosol)

11. Aspartate Transaminase, EC 2.6.1.1
   2-Oxoglutarate + L-aspartate <-> L-glutamate + Oxaloacetate  (cytosol)
   Genes: ERR2221225.contigs.RAST.CDS.1914 or ERR2221225.contigs.RAST.CDS.27 or ERR2221225.contigs.RAST.CDS.3396 or ERR2221225.contigs.RAST.CDS.639 or ERR2221225.contigs.RAST.CDS.3365 or ERR2221225.contigs.RAST.CDS.924 or ERR2221225.contigs.RAST.CDS.3720 or ERR2221225.contigs.RAST.CDS.1803 or ERR2221225.contigs.RAST.CDS.3645 or ERR2221225.contigs.RAST.CDS.1248